A KEGG organism pathway
Organism: Bombus bifarius (two-form bumblebee) (Eukaryotes > Animals > Insects > Hymenoptera)
Derived from the reference map by orthology, which does not show that the pathway is active here.

## Reaction sequence 1
(1) Tetrahydrofolate <=> 5,10-Methylenetetrahydrofolate. 5,10-Methylenetetrahydrofolate + Glycine + H2O <=> Tetrahydrofolate + L-Serine (R00945, EC 2.1.2.1). Catalysed by glycine hydroxymethyltransferase: Shmt (117214531).
(2) 5,10-Methylenetetrahydrofolate <=> 5,10-Methenyltetrahydrofolate. 5,10-Methylenetetrahydrofolate + NADP+ <=> 5,10-Methenyltetrahydrofolate + NADPH (R01220, EC 1.5.1.5). Catalysed by methylenetetrahydrofolate dehydrogenase (NADP+) / methenyltetrahydrofolate cyclohydrolase / formyltetrahydrofolate synthetase: pug (117211293). Alternatively: 5,10-Methylenetetrahydrofolate + NAD+ <=> 5,10-Methenyltetrahydrofolate + NADH (R01218, EC 1.5.1.15). Catalysed by methylenetetrahydrofolate dehydrogenase(NAD+) / 5,10-methenyltetrahydrofolate cyclohydrolase: Nmdmc (117208799).
(3) 5,10-Methenyltetrahydrofolate <=> 10-Formyltetrahydrofolate. 5,10-Methenyltetrahydrofolate + H2O <=> 10-Formyltetrahydrofolate + H+ (R01655, EC 3.5.4.9). Catalysed by methylenetetrahydrofolate dehydrogenase (NADP+) / methenyltetrahydrofolate cyclohydrolase / formyltetrahydrofolate synthetase: pug; methylenetetrahydrofolate dehydrogenase(NAD+) / 5,10-methenyltetrahydrofolate cyclohydrolase: Nmdmc.
(4) 10-Formyltetrahydrofolate <=> Tetrahydrofolate. Tetrahydrofolate + Formate + ATP <=> ADP + Orthophosphate + 10-Formyltetrahydrofolate (R00943, EC 6.3.4.3). Catalysed by methylenetetrahydrofolate dehydrogenase (NADP+) / methenyltetrahydrofolate cyclohydrolase / formyltetrahydrofolate synthetase: pug.

## Reaction sequence 2
(1) L-Methionine => S-Adenosyl-L-methionine. Orthophosphate + Diphosphate + S-Adenosyl-L-methionine <=> ATP + L-Methionine + H2O (R00177, EC 2.5.1.6). Catalysed by S-adenosylmethionine synthetase: Sam-S (117215576).
(2) S-Adenosyl-L-methionine => S-Adenosyl-L-homocysteine. S-Adenosyl-L-methionine + DNA cytosine <=> S-Adenosyl-L-homocysteine + 5-Methylcytosine in DNA (R04858, EC 2.1.1.37). Catalysed by DNA (cytosine-5)-methyltransferase 1: 117205245, Dnmt1a (117207247).
(3) S-Adenosyl-L-homocysteine => L-Homocysteine. S-Adenosyl-L-homocysteine + H2O <=> Adenosine + L-Homocysteine (R00192, EC 3.13.2.1). Catalysed by adenosylhomocysteinase: 117209315, Ahcy (117211380).
(4) L-Serine + L-Homocysteine => L-Cystathionine. L-Serine + L-Homocysteine <=> L-Cystathionine + H2O (R01290, EC 4.2.1.22). Catalysed by cystathionine beta-synthase: Cbs (117205676).

## Further reactions
Sarcosine => Glycine. Sarcosine + Tetrahydrofolate + Electron-transferring flavoprotein <=> Glycine + 5,10-Methylenetetrahydrofolate + Reduced electron-transferring flavoprotein (R00611, EC 1.5.8.3). Catalysed by sarcosine dehydrogenase: 117208124.
L-Cystathionine => L-Cysteine. L-Cystathionine + H2O <=> L-Cysteine + Ammonia + 2-Oxobutanoate (R01001, EC 4.4.1.1). Catalysed by cystathionine gamma-lyase: Cth (117211064).
Betaine aldehyde => Betaine. Betaine aldehyde + NAD+ + H2O <=> Betaine + NADH + 2 H+ (R02565, EC 1.2.1.8). Catalysed by aldehyde dehydrogenase family 7 member A1: Aldh7A1 (117204862).
Betaine aldehyde => Betaine. Betaine aldehyde + NADP+ + H2O <=> Betaine + NADPH + 2 H+ (R02566, EC 1.2.1.8). Catalysed by aldehyde dehydrogenase family 7 member A1: Aldh7A1.
Tetrahydrofolate <=> 5,10-Methylenetetrahydrofolate. [Protein]-S8-aminomethyldihydrolipoyllysine + Tetrahydrofolate <=> Dihydrolipoylprotein + 5,10-Methylenetetrahydrofolate + Ammonia (R04125, EC 2.1.2.10). Catalysed by glycine cleavage system T protein (aminomethyltransferase): 117205790.
5,10-Methylenetetrahydrofolate => 5-Methyltetrahydrofolate. 5-Methyltetrahydrofolate + NADP+ <=> 5,10-Methylenetetrahydrofolate + NADPH + H+ (R01224, EC 1.5.1.53). Catalysed by methylenetetrahydrofolate reductase (NADPH): 117210096.
5,10-Methylenetetrahydrofolate <=> Dihydrofolate. dUMP + 5,10-Methylenetetrahydrofolate <=> Dihydrofolate + dTMP (R02101, EC 2.1.1.45). Catalysed by thymidylate synthase: Ts (117214198).
Dihydrofolate <=> Tetrahydrofolate. Tetrahydrofolate + NAD+ <=> Dihydrofolate + NADH + H+ (R00936, EC 1.5.1.3). Catalysed by dihydrofolate reductase: Dhfr (117216519).
Dihydrofolate <=> Tetrahydrofolate. Tetrahydrofolate + NADP+ <=> Dihydrofolate + NADPH + H+ (R00939, EC 1.5.1.3). Catalysed by dihydrofolate reductase: Dhfr.
5,10-Methenyltetrahydrofolate => Folinic acid. Folinic acid <=> 5,10-Methenyltetrahydrofolate + H2O (R02300, EC 2.1.2.10). Catalysed by glycine cleavage system T protein (aminomethyltransferase): 117205790.
Folinic acid => 5,10-Methenyltetrahydrofolate. ATP + Folinic acid + H+ <=> ADP + Orthophosphate + 5,10-Methenyltetrahydrofolate (R02301, EC 6.3.3.2). Catalysed by 5-formyltetrahydrofolate cyclo-ligase: Mthfs (117208752).
5,10-Methenyltetrahydrofolate => Tetrahydrofolate. 5'-Phosphoribosylglycinamide + 5,10-Methenyltetrahydrofolate + H2O <=> 5'-Phosphoribosyl-N-formylglycinamide + Tetrahydrofolate (R04326, EC 2.1.2.2). Catalysed by phosphoribosylamine--glycine ligase / phosphoribosylglycinamide formyltransferase / phosphoribosylformylglycinamidine cyclo-ligase: Gart (117206181).
10-Formyltetrahydrofolate => Tetrahydrofolate. 10-Formyltetrahydrofolate + NADP+ + H2O <=> Tetrahydrofolate + CO2 + NADPH + H+ (R00941, EC 1.5.1.6). Catalysed by formyltetrahydrofolate dehydrogenase: 117214367.
10-Formyltetrahydrofolate <=> Tetrahydrofolate. 10-Formyltetrahydrofolate + 5'-Phosphoribosylglycinamide <=> Tetrahydrofolate + 5'-Phosphoribosyl-N-formylglycinamide (R04325, EC 2.1.2.2). Catalysed by phosphoribosylamine--glycine ligase / phosphoribosylglycinamide formyltransferase / phosphoribosylformylglycinamidine cyclo-ligase: Gart.
10-Formyltetrahydrofolate <=> Tetrahydrofolate. 10-Formyltetrahydrofolate + 1-(5'-Phosphoribosyl)-5-amino-4-imidazolecarboxamide <=> Tetrahydrofolate + 1-(5'-Phosphoribosyl)-5-formamido-4-imidazolecarboxamide (R04560, EC 2.1.2.3). Catalysed by phosphoribosylaminoimidazolecarboxamide formyltransferase / IMP cyclohydrolase: 117204892.
Glycine + S-Adenosyl-L-methionine => Sarcosine + S-Adenosyl-L-homocysteine. S-Adenosyl-L-methionine + Glycine <=> S-Adenosyl-L-homocysteine + Sarcosine (R00367, EC 2.1.1.20). Catalysed by glycine N-methyltransferase: Gnmt (117213847).
L-Homocysteine => L-Methionine. S-Methyl-L-methionine + L-Homocysteine <=> 2 L-Methionine (R11063, EC 2.1.1.10). Catalysed by homocysteine S-methyltransferase: 117215681, 117215685.
Folate => Tetrahydrofolate. Tetrahydrofolate + 2 NAD+ <=> Folate + 2 NADH + 2 H+ (R00937, EC 1.5.1.3). Catalysed by dihydrofolate reductase: Dhfr.
Folate => Tetrahydrofolate. Tetrahydrofolate + 2 NADP+ <=> Folate + 2 NADPH + 2 H+ (R00940, EC 1.5.1.3). Catalysed by dihydrofolate reductase: Dhfr.
Folate <=> Dihydrofolate. Dihydrofolate + NAD+ <=> Folate + NADH + H+ (R02235, EC 1.5.1.3). Catalysed by dihydrofolate reductase: Dhfr.
Folate <=> Dihydrofolate. Dihydrofolate + NADP+ <=> Folate + NADPH + H+ (R02236, EC 1.5.1.3). Catalysed by dihydrofolate reductase: Dhfr.

## Other genes on the map
117216970: glycine dehydrogenase (decarboxylating), mitochondrial isoform X1 [K00281; EC 1.4.4.2]
117210034: dihydrolipoyl dehydrogenase, mitochondrial [K00382; EC 1.8.1.4]
ppl (117204540): glycine cleavage system H protein [K02437]

This pathway is One carbon pool by folate - Bombus bifarius (two-form bumblebee).
KEGG pathway bbif00670
Class: Metabolism > Metabolism of cofactors and vitamins

## Modules complete in this genome
Methionine degradation (M00035)
C1-unit interconversion, eukaryotes (M00141)
Cysteine biosynthesis, homocysteine + serine => cysteine (M00338)
Glycine cleavage system (M00621)
